# Phytohormone action > cytokinin > perception and signal transduction > receptor protein (AHK)

Organism: Oryza alta
Source: MapMan bin assignment (PLAZA 5.0)

Genes assigned to this bin (9):
- GWHGAZTO015017
- GWHGAZTO020680
- GWHGAZTO059021
- GWHGAZTO072312
- GWHGAZTO060533
- GWHGAZTO076288
- GWHGAZTO026374
- GWHGAZTO007886
- GWHGAZTO006699

Identifier: 11.4.2.1
Parent bin: Phytohormone action > cytokinin > perception and signal transduction
